A KEGG organism pathway
Organism: Candidatus Kinetoplastidibacterium kentomonadis (Prokaryotes > Bacteria > Betaproteobacteria > Kinetoplastidibacterium)
Derived from the reference map by orthology, which does not show that the pathway is active here.

Reactions:
  L-Tyrosine => L-Tyrosyl-tRNA(Tyr). ATP + L-Tyrosine + tRNA(Tyr) <=> AMP + Diphosphate + L-Tyrosyl-tRNA(Tyr) (R02918, EC 6.1.1.1). Catalysed by tyrosyl-tRNA synthetase: tyrS (CKSOR_00585).
  L-Alanine => L-Alanyl-tRNA. ATP + L-Alanine + tRNA(Ala) <=> AMP + Diphosphate + L-Alanyl-tRNA (R03038, EC 6.1.1.7). Catalysed by alanyl-tRNA synthetase: alaS (CKSOR_00385).
  L-Arginine => L-Arginyl-tRNA(Arg). ATP + L-Arginine + tRNA(Arg) <=> AMP + Diphosphate + L-Arginyl-tRNA(Arg) (R03646, EC 6.1.1.19). Catalysed by arginyl-tRNA synthetase: argS (CKSOR_00008).
  L-Asparaginyl-tRNA(Asn) => L-Aspartyl-tRNA(Asn). L-Asparaginyl-tRNA(Asn) + L-Glutamate + Orthophosphate + ADP <=> L-Aspartyl-tRNA(Asn) + L-Glutamine + ATP + H2O (R04212, EC 6.3.5.6). Catalysed by aspartyl-tRNA(Asn)/glutamyl-tRNA(Gln) amidotransferase subunit A: gatA (CKSOR_00638); aspartyl-tRNA(Asn)/glutamyl-tRNA(Gln) amidotransferase subunit B: gatB (CKSOR_00639); aspartyl-tRNA(Asn)/glutamyl-tRNA(Gln) amidotransferase subunit C: gatC (CKSOR_00637).
  L-Cysteine => L-Cysteinyl-tRNA(Cys). ATP + L-Cysteine + tRNA(Cys) <=> AMP + Diphosphate + L-Cysteinyl-tRNA(Cys) (R03650, EC 6.1.1.16). Catalysed by cysteinyl-tRNA synthetase: cysS (CKSOR_00164).
  L-Glutamine => Glutaminyl-tRNA. ATP + L-Glutamine + tRNA(Gln) <=> AMP + Diphosphate + Glutaminyl-tRNA (R03652, EC 6.1.1.18). Catalysed by glutaminyl-tRNA synthetase: glnS (CKSOR_00526).
  Glutaminyl-tRNA => L-Glutamyl-tRNA(Gln). Glutaminyl-tRNA + L-Glutamate + Orthophosphate + ADP <=> L-Glutamyl-tRNA(Gln) + L-Glutamine + ATP + H2O (R03905, EC 6.3.5.7). Catalysed by aspartyl-tRNA(Asn)/glutamyl-tRNA(Gln) amidotransferase subunit A: gatA; aspartyl-tRNA(Asn)/glutamyl-tRNA(Gln) amidotransferase subunit B: gatB; aspartyl-tRNA(Asn)/glutamyl-tRNA(Gln) amidotransferase subunit C: gatC.
  Glycine => Glycyl-tRNA(Gly). ATP + Glycine + tRNA(Gly) <=> AMP + Diphosphate + Glycyl-tRNA(Gly) (R03654, EC 6.1.1.14). Catalysed by glycyl-tRNA synthetase alpha chain: glyQ (CKSOR_00544); glycyl-tRNA synthetase beta chain: glyS (CKSOR_00545).
  L-Histidine => L-Histidyl-tRNA(His). ATP + L-Histidine + tRNA(His) <=> AMP + Diphosphate + L-Histidyl-tRNA(His) (R03655, EC 6.1.1.21). Catalysed by histidyl-tRNA synthetase: hisS (CKSOR_00376).
  L-Isoleucine => L-Isoleucyl-tRNA(Ile). ATP + L-Isoleucine + tRNA(Ile) <=> AMP + Diphosphate + L-Isoleucyl-tRNA(Ile) (R03656, EC 6.1.1.5). Catalysed by isoleucyl-tRNA synthetase: ileS (CKSOR_00222).
  L-Leucine => L-Leucyl-tRNA. ATP + L-Leucine + tRNA(Leu) <=> AMP + Diphosphate + L-Leucyl-tRNA (R03657, EC 6.1.1.4). Catalysed by leucyl-tRNA synthetase: leuS (CKSOR_00177).
  L-Lysine => L-Lysyl-tRNA. ATP + L-Lysine + tRNA(Lys) <=> AMP + Diphosphate + L-Lysyl-tRNA (R03658, EC 6.1.1.6). Catalysed by lysyl-tRNA synthetase, class II: lysS (CKSOR_00245).
  L-Methionine => L-Methionyl-tRNA. ATP + L-Methionine + tRNA(Met) <=> AMP + Diphosphate + L-Methionyl-tRNA (R03659, EC 6.1.1.10). Catalysed by methionyl-tRNA synthetase: metG (CKSOR_00084).
  L-Methionyl-tRNA + 10-Formyltetrahydrofolate <=> Tetrahydrofolate + N-Formylmethionyl-tRNA (R03940, EC 2.1.2.9). Catalysed by methionyl-tRNA formyltransferase: fmt (CKSOR_00617).
  L-Phenylalanine => L-Phenylalanyl-tRNA(Phe). ATP + L-Phenylalanine + tRNA(Phe) <=> AMP + Diphosphate + L-Phenylalanyl-tRNA(Phe) (R03660, EC 6.1.1.20). Catalysed by phenylalanyl-tRNA synthetase alpha chain: pheS (CKSOR_00279); phenylalanyl-tRNA synthetase beta chain: pheT (CKSOR_00280).
  L-Proline => L-Prolyl-tRNA(Pro). ATP + L-Proline + tRNA(Pro) <=> AMP + Diphosphate + L-Prolyl-tRNA(Pro) (R03661, EC 6.1.1.15). Catalysed by prolyl-tRNA synthetase: proS (CKSOR_00568).
  L-Serine => L-Seryl-tRNA(Ser). ATP + L-Serine + tRNA(Ser) <=> AMP + Diphosphate + L-Seryl-tRNA(Ser) (R03662, EC 6.1.1.11). Catalysed by seryl-tRNA synthetase: serS (CKSOR_00499).
  L-Threonine => L-Threonyl-tRNA(Thr). ATP + L-Threonine + tRNA(Thr) <=> AMP + Diphosphate + L-Threonyl-tRNA(Thr) (R03663, EC 6.1.1.3). Catalysed by threonyl-tRNA synthetase: thrS (CKSOR_00217).
  L-Tryptophan => L-Tryptophanyl-tRNA(Trp). ATP + L-Tryptophan + tRNA(Trp) <=> AMP + Diphosphate + L-Tryptophanyl-tRNA(Trp) (R03664, EC 6.1.1.2). Catalysed by tryptophanyl-tRNA synthetase: trpS (CKSOR_00423).
  L-Valine => L-Valyl-tRNA(Val). ATP + L-Valine + tRNA(Val) <=> AMP + Diphosphate + L-Valyl-tRNA(Val) (R03665, EC 6.1.1.9). Catalysed by valyl-tRNA synthetase: valS (CKSOR_00380).
  L-Aspartate => L-Aspartyl-tRNA(Asp). tRNA(Asp) + L-Aspartate + ATP <=> L-Aspartyl-tRNA(Asp) + Diphosphate + AMP (R05577, EC 6.1.1.12). Catalysed by aspartyl-tRNA synthetase: aspS (CKSOR_00657).
  L-Glutamate => L-Glutamyl-tRNA(Glu). tRNA(Glu) + L-Glutamate + ATP <=> L-Glutamyl-tRNA(Glu) + Diphosphate + AMP (R05578, EC 6.1.1.17). Catalysed by glutamyl-tRNA synthetase: gltX (CKSOR_00593).
  L-Serine => L-Seryl-tRNA(Sec). ATP + L-Serine + tRNA(Sec) <=> AMP + Diphosphate + L-Seryl-tRNA(Sec) (R08218, EC 6.1.1.11). Catalysed by seryl-tRNA synthetase: serS.

Other genes on the map:
  CKSOR_00710: tRNA-Trp [K14235]
  CKSOR_00713: tRNA-Tyr [K14236]

This pathway is Aminoacyl-tRNA biosynthesis - Candidatus Kinetoplastidibacterium kentomonadis.
KEGG pathway kso00970
Class: Genetic Information Processing > Translation
